Clusters of the STRING functional association network
Organism: Monosiga brevicollis
Each line gives the genes, then the name.

A9UNT8_MONBE, A9USE5_MONBE, A9USU1_MONBE, A9UWH9_MONBE, A9UZH9_MONBE, A9V1Q2_MONBE, A9V3E7_MONBE, A9VAI5_MONBE, A9VBS3_MONBE, A9VEC8_MONBE -> Mixed, incl. Phytanoyl-CoA dioxygenase-like, and E2F Family
A9USE5_MONBE, A9USU1_MONBE, A9UWH9_MONBE, A9V1Q2_MONBE, A9VAI5_MONBE -> E2F Family, and Phytanoyl-CoA dioxygenase-like
A9UUW8_MONBE, A9UVL3_MONBE, A9V270_MONBE, A9V3K5_MONBE, A9V8K6_MONBE -> Thioredoxin-like fold, and Haloacid dehalogenase-like hydrolase
A9UP49_MONBE, A9UQU0_MONBE, A9UR92_MONBE, A9URT5_MONBE, A9US61_MONBE, A9USC3_MONBE, A9UT93_MONBE, A9UU01_MONBE, A9UUY4_MONBE, A9UX16_MONBE, A9UXK8_MONBE, A9UY56_MONBE, A9UYW2_MONBE, A9UYZ1_MONBE, A9UYZ5_MONBE, A9V005_MONBE, A9V142_MONBE, A9V2L7_MONBE, A9V2T3_MONBE, A9V3D9_MONBE, A9V431_MONBE, A9V467_MONBE, A9V589_MONBE, A9V5J5_MONBE, A9V815_MONBE, A9VAU4_MONBE, A9VBD9_MONBE, A9VBM8_MONBE, A9VD96_MONBE, A9VDX4_MONBE -> Mixed, incl. Mitochondrial carrier protein, and Ependymin
A9UP49_MONBE, A9UQU0_MONBE, A9UR92_MONBE, A9URT5_MONBE, A9USC3_MONBE, A9UT93_MONBE, A9UU01_MONBE, A9UUY4_MONBE, A9UX16_MONBE, A9UXK8_MONBE, A9UY56_MONBE, A9UYW2_MONBE, A9UYZ1_MONBE, A9V005_MONBE, A9V142_MONBE, A9V2T3_MONBE, A9V3D9_MONBE, A9V431_MONBE, A9V589_MONBE, A9V5J5_MONBE, A9V815_MONBE, A9VAU4_MONBE, A9VBM8_MONBE, A9VD96_MONBE, A9VDX4_MONBE -> Mixed, incl. Mitochondrial carrier protein, and Sulfation
A9UP49_MONBE, A9URT5_MONBE, A9UU01_MONBE, A9UUY4_MONBE, A9UX16_MONBE, A9UXK8_MONBE, A9UYW2_MONBE, A9V005_MONBE, A9V142_MONBE, A9V431_MONBE, A9V589_MONBE, A9V815_MONBE, A9VAU4_MONBE, A9VBM8_MONBE -> Mixed, incl. Vitamin transport, and Sulfur compound transport
A9UP49_MONBE, A9URT5_MONBE, A9UU01_MONBE, A9UX16_MONBE, A9UXK8_MONBE, A9UYW2_MONBE, A9V005_MONBE, A9VAU4_MONBE -> Mixed, incl. Dicarboxylic acid transport, and Organic cation transport
A9UUY4_MONBE, A9V142_MONBE, A9V431_MONBE, A9V589_MONBE, A9V815_MONBE -> Vitamin transport, and Clathrin heavy chain binding
A9UT93_MONBE, A9UY56_MONBE, A9UYZ1_MONBE, A9V2T3_MONBE, A9V3D9_MONBE -> Mitochondrial Uncoupling, and mRNA stabilization
A9US61_MONBE, A9UYZ5_MONBE, A9V2L7_MONBE, A9V467_MONBE, A9VBD9_MONBE -> Ependymin, and FMN-binding split barrel
A9URF4_MONBE, A9V1L1_MONBE, A9V4A1_MONBE, A9V9U9_MONBE, A9VAF2_MONBE -> Intraciliary retrograde transport
A9UNZ3_MONBE, A9UP05_MONBE, A9UPE7_MONBE, A9UPY6_MONBE, A9UQT9_MONBE, A9URM9_MONBE, A9URW2_MONBE, A9USA6_MONBE, A9UTA8_MONBE, A9UTB5_MONBE, A9UUL4_MONBE, A9UV58_MONBE, A9UVX1_MONBE, A9UWL9_MONBE, A9UXT0_MONBE, A9UY55_MONBE, A9UYJ4_MONBE, A9UYN9_MONBE, A9V296_MONBE, A9V4Z4_MONBE, A9V505_MONBE, A9V577_MONBE, A9V605_MONBE, A9V675_MONBE, A9V6J1_MONBE, A9V6L9_MONBE, A9V9J7_MONBE, A9VA52_MONBE, A9VAK9_MONBE, A9VB36_MONBE, A9VBN9_MONBE, A9VCD3_MONBE, A9VCT0_MONBE, A9VDG4_MONBE, A9VDM4_MONBE, A9VDM5_MONBE, A9VE34_MONBE -> Proteoglycan biosynthetic process, and HS-GAG biosynthesis
A9UNZ3_MONBE, A9UPE7_MONBE, A9UPY6_MONBE, A9URM9_MONBE, A9URW2_MONBE, A9UTA8_MONBE, A9UUL4_MONBE, A9UV58_MONBE, A9UVX1_MONBE, A9UWL9_MONBE, A9UYJ4_MONBE, A9UYN9_MONBE, A9V4Z4_MONBE, A9V505_MONBE, A9V577_MONBE, A9V675_MONBE, A9V6J1_MONBE, A9V6L9_MONBE, A9V9J7_MONBE, A9VA52_MONBE, A9VCD3_MONBE, A9VCT0_MONBE, A9VDG4_MONBE -> Proteoglycan biosynthetic process, and HS-GAG biosynthesis
A9UPE7_MONBE, A9UPY6_MONBE, A9URM9_MONBE, A9URW2_MONBE, A9UTA8_MONBE, A9UUL4_MONBE, A9UWL9_MONBE, A9UYJ4_MONBE, A9V4Z4_MONBE, A9V505_MONBE, A9V675_MONBE, A9V6J1_MONBE, A9V9J7_MONBE, A9VA52_MONBE, A9VCT0_MONBE, A9VDG4_MONBE -> Proteoglycan biosynthetic process, and Exostosin-like
A9UPE7_MONBE, A9URM9_MONBE, A9UTA8_MONBE, A9UYJ4_MONBE, A9V4Z4_MONBE, A9V675_MONBE, A9V6J1_MONBE, A9V9J7_MONBE, A9VCT0_MONBE, A9VDG4_MONBE -> Proteoglycan biosynthetic process
A9UYJ4_MONBE, A9V6J1_MONBE, A9V9J7_MONBE, A9VCT0_MONBE, A9VDG4_MONBE -> Heparan sulfate proteoglycan metabolic process, and UDP-galactosyltransferase activity
A9UPY6_MONBE, A9URW2_MONBE, A9UWL9_MONBE, A9V505_MONBE, A9VA52_MONBE -> Glycosyltransferase family 43, and Saf4/Yju2 protein
A9UP05_MONBE, A9UQT9_MONBE, A9UTB5_MONBE, A9UY55_MONBE, A9V605_MONBE, A9VAK9_MONBE, A9VBN9_MONBE, A9VDM4_MONBE, A9VDM5_MONBE, A9VE34_MONBE -> Heparin metabolic process, and Regulation of early endosome to late endosome transport
A9UP05_MONBE, A9UQT9_MONBE, A9UTB5_MONBE, A9VAK9_MONBE, A9VDM4_MONBE -> Mixed, incl. Regulation of early endosome to late endosome transport, and Golgi transport complex
A9UNS9_MONBE, A9UPF0_MONBE, A9UPQ4_MONBE, A9UQ48_MONBE, A9UQ63_MONBE, A9UQ82_MONBE, A9US20_MONBE, A9UT47_MONBE, A9UTD7_MONBE, A9UTL5_MONBE, slc35c1, A9UUC0_MONBE, A9UUZ9_MONBE, A9UVG9_MONBE, A9UVL7_MONBE, A9UVV5_MONBE, A9V020_MONBE, A9V0Q9_MONBE, A9V0U0_MONBE, A9V127_MONBE, A9V176_MONBE, A9V1M2_MONBE, A9V3V2_MONBE, A9V4B6_MONBE, A9V5H5_MONBE, A9V5X3_MONBE, A9V690_MONBE, A9V7F8_MONBE, A9V7F9_MONBE, A9V988_MONBE, A9V9A3_MONBE, A9VBC1_MONBE, A9VBP1_MONBE, A9VBT9_MONBE, A9VC69_MONBE -> Mixed, incl. Sugar phosphate transporter domain, and Four repeated domains in the Fasciclin I family of proteins, present in many other contexts.
A9UNS9_MONBE, A9UPF0_MONBE, A9UPQ4_MONBE, A9UQ63_MONBE, A9UQ82_MONBE, A9US20_MONBE, A9UT47_MONBE, A9UTD7_MONBE, A9UTL5_MONBE, slc35c1, A9UUC0_MONBE, A9UUZ9_MONBE, A9UVL7_MONBE, A9UVV5_MONBE, A9V020_MONBE, A9V0Q9_MONBE, A9V0U0_MONBE, A9V127_MONBE, A9V176_MONBE, A9V1M2_MONBE, A9V3V2_MONBE, A9V4B6_MONBE, A9V5H5_MONBE, A9V5X3_MONBE, A9V988_MONBE, A9V9A3_MONBE, A9VBC1_MONBE, A9VBP1_MONBE, A9VBT9_MONBE, A9VC69_MONBE -> Mixed, incl. Sugar phosphate transporter domain, and Carbohydrate transport
A9UQ63_MONBE, A9US20_MONBE, A9UTD7_MONBE, A9UTL5_MONBE, slc35c1, A9UUC0_MONBE, A9V020_MONBE, A9V127_MONBE, A9V1M2_MONBE, A9V3V2_MONBE, A9V4B6_MONBE, A9V5H5_MONBE, A9V988_MONBE, A9V9A3_MONBE, A9VBP1_MONBE, A9VBT9_MONBE -> Mixed, incl. Sugar phosphate transporter domain, and Transport of nucleotide sugars
A9US20_MONBE, A9UTL5_MONBE, slc35c1, A9UUC0_MONBE, A9V020_MONBE, A9V127_MONBE, A9V3V2_MONBE, A9V4B6_MONBE, A9V5H5_MONBE, A9VBP1_MONBE, A9VBT9_MONBE -> Mixed, incl. Transport of nucleotide sugars, and EamA domain
A9UTL5_MONBE, slc35c1, A9V020_MONBE, A9V127_MONBE, A9V4B6_MONBE, A9V5H5_MONBE -> Transport of nucleotide sugars, and Cryptochrome/DNA photolyase class 1
A9UNS9_MONBE, A9UPF0_MONBE, A9UPQ4_MONBE, A9UQ82_MONBE, A9UT47_MONBE, A9UUZ9_MONBE, A9UVL7_MONBE, A9UVV5_MONBE, A9V0Q9_MONBE, A9V176_MONBE, A9V5X3_MONBE, A9VBC1_MONBE, A9VC69_MONBE -> Mixed, incl. Glycosyltransferase, DXD sugar-binding motif, and Pentapeptide repeat
A9UPF0_MONBE, A9UT47_MONBE, A9UUZ9_MONBE, A9UVV5_MONBE, A9V0Q9_MONBE, A9VBC1_MONBE, A9VC69_MONBE -> Glycosyltransferase, DXD sugar-binding motif, and Pentapeptide repeat
A9UNS9_MONBE, A9UPQ4_MONBE, A9UQ82_MONBE, A9UVL7_MONBE, A9V176_MONBE, A9V5X3_MONBE -> Mixed, incl. Xylulose metabolic process, and Intermembrane lipid transfer protein VPS13D, UBA domain
A9UP87_MONBE, A9UQE5_MONBE, A9UT04_MONBE, A9UTJ3_MONBE, A9UWE6_MONBE, A9UWJ0_MONBE, A9UXL2_MONBE, A9UYA9_MONBE, A9UYS1_MONBE, A9UYZ8_MONBE, A9V0E1_MONBE, A9V1P4_MONBE, A9V3S8_MONBE, A9V3T2_MONBE, A9V3V1_MONBE, Ind_Hh_like, A9VAN7_MONBE, A9VAP2_MONBE, A9VB05_MONBE, A9VB82_MONBE, A9VD99_MONBE -> Mixed, incl. Pectinacetylesterase, and Glycolipid transfer protein domain
A9UTJ3_MONBE, A9UWE6_MONBE, A9UXL2_MONBE, A9UYA9_MONBE, A9UYS1_MONBE, A9V0E1_MONBE, A9V3T2_MONBE, Ind_Hh_like, A9VAN7_MONBE, A9VB82_MONBE, A9VD99_MONBE -> Pectinacetylesterase, and Patched family
A9UWE6_MONBE, A9UYA9_MONBE, A9UYS1_MONBE, Ind_Hh_like, A9VB82_MONBE -> Mixed, incl. Patched family, and Intein N-terminal splicing region
A9UQE5_MONBE, A9UT04_MONBE, A9UWJ0_MONBE, A9UYZ8_MONBE, A9V3S8_MONBE, A9V3V1_MONBE, A9VAP2_MONBE, A9VB05_MONBE -> Mixed, incl. Glycolipid transfer protein domain, and Superoxide dismutase-like, copper/zinc binding domain superfamily
A9UUQ8_MONBE, A9UWA5_MONBE, A9V0I8_MONBE, A9V7V5_MONBE, A9V920_MONBE -> Mixed, incl. CHY zinc finger, and Cilium assembly
A9UPX9_MONBE, A9UXP0_MONBE, A9UYB8_MONBE, A9UZU3_MONBE, A9V3Q1_MONBE, A9V504_MONBE, A9V5Y9_MONBE, A9V6J3_MONBE, A9V7M7_MONBE, A9V817_MONBE, A9VAK0_MONBE, A9VDC6_MONBE, A9VDD6_MONBE, A9VDM2_MONBE, A9VDR2_MONBE, A9VDR4_MONBE -> Receptor L-domain superfamily
A9UPX9_MONBE, A9UYB8_MONBE, A9UZU3_MONBE, A9V3Q1_MONBE, A9V504_MONBE, A9V5Y9_MONBE, A9V817_MONBE, A9VAK0_MONBE, A9VDC6_MONBE, A9VDM2_MONBE, A9VDR4_MONBE -> Receptor L-domain superfamily
A9UPX9_MONBE, A9UYB8_MONBE, A9UZU3_MONBE, A9V5Y9_MONBE, A9VDM2_MONBE -> Mixed, incl. BspA type Leucine rich repeat region (6 copies), and Receptor L domain
A9UTM9_MONBE, A9UWW5_MONBE, A9V098_MONBE, A9V099_MONBE, A9V5G7_MONBE -> Munc13 homology 1, and Filamentous actin
A9UZZ0_MONBE, A9V1P6_MONBE, A9V5Z5_MONBE, A9VD50_MONBE, A9VEE4_MONBE, A9VEH0_MONBE, rps14 -> Mixed, incl. Ribosomal protein S14, and Ribosomal biogenesis regulatory protein
A9UYY7_MONBE, A9V2H0_MONBE, A9V4H4_MONBE, A9V5Z6_MONBE, A9VBU2_MONBE -> ELM2 domain, and Cytochrome b561/Cytochrome b reductase 1-like
A9UPX0_MONBE, A9URJ6_MONBE, A9UTP8_MONBE, A9UW07_MONBE, A9UZK7_MONBE, A9UZV3_MONBE, A9UZV9_MONBE, A9V1M4_MONBE, A9V387_MONBE, A9V394_MONBE, A9V395_MONBE, A9V397_MONBE, A9V3E8_MONBE, A9V3F2_MONBE, A9V3T5_MONBE, A9V4P2_MONBE, A9V4Y5_MONBE, A9V4Y6_MONBE, A9V4Y7_MONBE, A9V4Y8_MONBE, A9V4Z2_MONBE, A9V793_MONBE, A9V794_MONBE, A9V795_MONBE, A9V8W2_MONBE, A9V9I7_MONBE, A9V9R3_MONBE, A9VC62_MONBE, A9VCI4_MONBE, A9VCI7_MONBE, A9VDA8_MONBE, A9VDC7_MONBE, A9VDC8_MONBE, A9VDC9_MONBE, A9VDF6_MONBE, A9VDV5_MONBE, A9VE70_MONBE, A9VEF6_MONBE -> FG-GAP repeat
A9UPX0_MONBE, A9URJ6_MONBE, A9UTP8_MONBE, A9UW07_MONBE, A9UZV3_MONBE, A9UZV9_MONBE, A9V1M4_MONBE, A9V387_MONBE, A9V397_MONBE, A9V3E8_MONBE, A9V3F2_MONBE, A9V3T5_MONBE, A9V4P2_MONBE, A9V4Y7_MONBE, A9V4Y8_MONBE, A9V4Z2_MONBE, A9V793_MONBE, A9V794_MONBE, A9V795_MONBE, A9V8W2_MONBE, A9V9I7_MONBE, A9V9R3_MONBE, A9VC62_MONBE, A9VCI4_MONBE, A9VCI7_MONBE, A9VDA8_MONBE, A9VDC7_MONBE, A9VDC8_MONBE, A9VDC9_MONBE, A9VDF6_MONBE, A9VDV5_MONBE, A9VE70_MONBE, A9VEF6_MONBE -> FG-GAP repeat
